Pathway: Atrazine degradation - Starkeya sp. ORNL1
KEGG pathway star00791
Organism: Starkeya sp. ORNL1 (Prokaryotes > Bacteria > Alphaproteobacteria > Starkeya)
Genes are placed on KEGG's reference pathway by orthology. The organism may not use every step.
Class: Metabolism > Xenobiotics biodegradation and metabolism

[Reactions]
* Urea => CO2. Urea + H2O <=> CO2 + 2 Ammonia (R00131, EC 3.5.1.5). Catalysed by urease subunit alpha: ureC (G3545_05390); urease subunit gamma/beta: G3545_05405.
* Urea => Urea-1-carboxylate. ATP + Urea + HCO3- <=> ADP + Orthophosphate + Urea-1-carboxylate (R00774, EC 6.3.4.6). Catalysed by urea/guanidine carboxylase: G3545_15585.
* Urea-1-carboxylate => CO2. Urea-1-carboxylate + H2O <=> 2 CO2 + 2 Ammonia (R00005, EC 3.5.1.54). Catalysed by allophanate hydrolase: atzF (G3545_03695).
* Urea => HCO3-. Urea + 2 H2O <=> HCO3- + 2 Ammonia (R13420, EC 3.5.1.5). Catalysed by urease subunit alpha: ureC; urease subunit gamma/beta: G3545_05405.
* 1-Carboxybiuret => Urea-1,3-dicarboxylate. 1-Carboxybiuret + H2O <=> Urea-1,3-dicarboxylate + Ammonia (R12333, EC 3.5.1.131). Catalysed by 1-carboxybiuret hydrolase: G3545_10200.
* Biuret => Urea-1-carboxylate. Biuret + H2O <=> Urea-1-carboxylate + Ammonia (R05563, EC 3.5.1.84). Catalysed by biuret amidohydrolase: G3545_20835, G3545_28305.
* ATP + Guanidine + HCO3- <=> ADP + Orthophosphate + Carboxyguanidine (R13626, EC 6.3.4.26). Catalysed by urea/guanidine carboxylase: G3545_15585.
